# Cell wall organisation > hemicellulose > xylan > modification and degradation > O-acetyltransferase (RWA)

Organism: Brassica oleracea
Source: MapMan bin assignment (PLAZA 5.0)

Genes assigned to this bin (6):
- BolC7t43506H
- BolC3t14616H
- BolC4t23041H
- BolC1t05603H
- BolC5t34728H
- BolC4t23040H

Identifier: 21.2.2.2.1
Parent bin: Cell wall organisation > hemicellulose > xylan > modification and degradation
